MapMan bin: Multi-process regulation > TOR (Target Of Rapamycin) signalling > TORC complex > phosphatidylinositol kinase component TOR
Species: Zoysia japonica ssp. nagirizaki
Database: MapMan bin assignment (PLAZA 5.0)
Identifier: 27.10.1.1
Parent bin: Multi-process regulation > TOR (Target Of Rapamycin) signalling > TORC complex

Genes assigned to this bin (1):
- Zjn_sc00001.1.g02180.1.sm.mkhc
